# OGLUM03G27330 targets

Organism: Oryza glumaepatula
Source: PlantRegMap
Method: promoter scan with the factor's binding motif, no further support

Genes with the motif in their promoter (251):
EPlOGLuG00000000171, EPlOGLuG00000000212, EPlOGLuG00000000842, EPlOGLuG00000000844, EPlOGLuG00000000952, EPlOGLuG00000001123, EPlOGLuG00000001291, EPlOGLuG00000001300, EPlOGLuG00000001863, EPlOGLuG00000002125, EPlOGLuG00000002255, EPlOGLuG00000002359, EPlOGLuG00000002373, EPlOGLuG00000002733, EPlOGLuG00000002786, EPlOGLuG00000003450, EPlOGLuG00000003545, OGLUM01G01290, OGLUM01G02940, OGLUM01G04020, OGLUM01G04030, OGLUM01G04210, OGLUM01G05210, OGLUM01G06520, OGLUM01G06660,
OGLUM01G08430, OGLUM01G09860, OGLUM01G10290, OGLUM01G10630, OGLUM01G12570, OGLUM01G13950, OGLUM01G15990, OGLUM01G16000, OGLUM01G17060, OGLUM01G24510, OGLUM01G26600, OGLUM01G27090, OGLUM01G27250, OGLUM01G27830, OGLUM01G30160, OGLUM01G30480, OGLUM01G30520, OGLUM01G31580, OGLUM01G36760, OGLUM01G36810, OGLUM01G36920, OGLUM01G37480, OGLUM01G40530, OGLUM01G40680, OGLUM01G41420,
OGLUM01G41630, OGLUM01G46110, OGLUM01G49010, OGLUM01G49860, OGLUM02G03430, OGLUM02G04320, OGLUM02G06970, OGLUM02G07090, OGLUM02G07500, OGLUM02G08500, OGLUM02G11600, OGLUM02G13010, OGLUM02G15830, OGLUM02G17440, OGLUM02G17780, OGLUM02G20060, OGLUM02G21350, OGLUM02G24020, OGLUM02G25630, OGLUM02G31860, OGLUM02G32700, OGLUM02G34150, OGLUM02G35220, OGLUM02G37040, OGLUM02G37050,
OGLUM02G38250, OGLUM02G39220, OGLUM03G01060, OGLUM03G01700, OGLUM03G02530, OGLUM03G03320, OGLUM03G03360, OGLUM03G04040, OGLUM03G06570, OGLUM03G08420, OGLUM03G09110, OGLUM03G10850, OGLUM03G14950, OGLUM03G18560, OGLUM03G18620, OGLUM03G20200, OGLUM03G20980, OGLUM03G21620, OGLUM03G22480, OGLUM03G23860, OGLUM03G25330, OGLUM03G26900, OGLUM03G29090, OGLUM03G30220, OGLUM03G33630,
OGLUM03G34060, OGLUM03G34070, OGLUM03G34990, OGLUM03G35110, OGLUM03G35320, OGLUM03G39650, OGLUM03G39840, OGLUM03G41760, OGLUM04G01850, OGLUM04G02750, OGLUM04G02950, OGLUM04G03480, OGLUM04G03500, OGLUM04G04620, OGLUM04G04650, OGLUM04G05240, OGLUM04G12890, OGLUM04G14920, OGLUM04G20150, OGLUM04G21640, OGLUM04G22090, OGLUM04G24690, OGLUM04G27040, OGLUM04G27910, OGLUM05G01350,
OGLUM05G02490, OGLUM05G03460, OGLUM05G04160, OGLUM05G06000, OGLUM05G09150, OGLUM05G10020, OGLUM05G14180, OGLUM05G14740, OGLUM05G24380, OGLUM05G25570, OGLUM05G27020, OGLUM05G28450, OGLUM05G28460, OGLUM05G28520, OGLUM06G01800, OGLUM06G01810, OGLUM06G04640, OGLUM06G05670, OGLUM06G08530, OGLUM06G08640, OGLUM06G08660, OGLUM06G11940, OGLUM06G12460, OGLUM06G12760, OGLUM06G14720,
OGLUM06G15980, OGLUM06G18530, OGLUM06G18540, OGLUM06G25060, OGLUM06G25740, OGLUM06G26770, OGLUM06G26960, OGLUM06G28370, OGLUM06G28380, OGLUM07G01130, OGLUM07G04170, OGLUM07G04770, OGLUM07G05420, OGLUM07G06850, OGLUM07G09790, OGLUM07G10740, OGLUM07G10810, OGLUM07G12740, OGLUM07G14320, OGLUM07G14330, OGLUM07G14340, OGLUM07G14350, OGLUM07G15230, OGLUM07G17450, OGLUM07G17670,
OGLUM07G19200, OGLUM07G20420, OGLUM07G21640, OGLUM07G21970, OGLUM07G23980, OGLUM07G25770, OGLUM07G27410, OGLUM08G01340, OGLUM08G01360, OGLUM08G01370, OGLUM08G03460, OGLUM08G03700, OGLUM08G05400, OGLUM08G05580, OGLUM08G06940, OGLUM08G23680, OGLUM08G24800, OGLUM09G00450, OGLUM09G01010, OGLUM09G01060, OGLUM09G03750, OGLUM09G05500, OGLUM09G06320, OGLUM09G06400, OGLUM09G06660,
OGLUM09G07250, OGLUM09G10510, OGLUM09G16290, OGLUM09G16300, OGLUM09G17030, OGLUM09G19120, OGLUM09G21010, OGLUM10G01140, OGLUM10G01490, OGLUM10G01940, OGLUM10G03070, OGLUM10G05700, OGLUM10G06970, OGLUM10G10100, OGLUM10G11140, OGLUM10G11880, OGLUM10G12090, OGLUM10G13210, OGLUM10G14770, OGLUM10G15740, OGLUM10G16260, OGLUM10G16370, OGLUM10G16390, OGLUM10G16400, OGLUM10G16860,
OGLUM10G17800, OGLUM11G00630, OGLUM11G00710, OGLUM11G01340, OGLUM11G01570, OGLUM11G04670, OGLUM11G07290, OGLUM11G10990, OGLUM11G11150, OGLUM11G14220, OGLUM11G15190, OGLUM11G15560, OGLUM11G16090, OGLUM11G17960, OGLUM11G19150, OGLUM11G19490, OGLUM11G22470, OGLUM11G22480, OGLUM12G00110, OGLUM12G00930, OGLUM12G02120, OGLUM12G03700, OGLUM12G06160, OGLUM12G07740, OGLUM12G07780,
OGLUM12G20480
